Glycine biosynthesis in Vagococcus martis

Class: Amino-acid biosynthesis. Proteins placed by automatic annotation (unreviewed entries).

Sub-pathway: glycine from L-serine
Step 1 of 1: glycine hydroxymethyltransferase (EC 2.1.2.1). Genes: glyA (BW731_09755, A0A1V4DJP4)
  (6R)-5,10-methylene-5,6,7,8-tetrahydrofolate + glycine + H2O = (6S)-5,6,7,8-tetrahydrofolate + L-serine [RHEA:15481]
